Lactobacillus gasseri VSI06
===========================

Carbohydrate-active enzymes of this genome, by CAZy family (locus or protein name [GenBank protein]).
Taxonomy ID: 1596
Lineage: cellular organisms; Bacteria; Bacillati; Bacillota; Bacilli; Lactobacillales; Lactobacillaceae; Lactobacillus
Glycoside Hydrolases (GH) in 28 proteins; GlycosylTransferases (GT) in 27 proteins; Carbohydrate Esterases (CE) in 1 proteins; Carbohydrate-Binding Modules (CBM) in 2 proteins

GH1 (7): PUW64_01730 (LacG) [WEB65514.1]; PUW64_07485 [WEB64990.1]; PUW64_00985 [WEB65377.1]; PUW64_02525 (LacG) [WEB65661.1]; PUW64_00955 [WEB65372.1]; PUW64_00930 [WEB65368.1]; PUW64_07885 [WEB65066.1]
GH2 (1): PUW64_04165 (fragment) [WEB65972.1]
GH3 (1): PUW64_02000 (BglX) [WEB65564.1]
GH8 (1): PUW64_00410 [WEB65270.1]
GH13 (4): PUW64_02685 (TreC) [WEB65692.1]; PUW64_01075 [WEB65394.1]; PUW64_02610 [WEB65677.1]; PUW64_01115 [WEB65401.1]
GH25 (2): PUW64_00805 [WEB65345.1]; PUW64_02860 [WEB65726.1]
GH31 (3): PUW64_02620 [WEB65679.1]; PUW64_00565 [WEB65299.1]; PUW64_07760 [WEB65042.1]
GH32 (2): PUW64_02010 [WEB65566.1]; PUW64_08010 [WEB65090.1]
GH36 (1): PUW64_01295 [WEB65433.1]
GH65 (1): PUW64_01085 [WEB65983.1]
GH73 (2): PUW64_00800 [WEB65344.1]; PUW64_06745 [WEB64906.1]
GH170 (2): PUW64_07855 [WEB65060.1]; PUW64_08385 [WEB65152.1]
GT1 (2): PUW64_05115 (fragment) [WEB64591.1]; PUW64_05110 [WEB64590.1]
GT2 (6): PUW64_06805 [WEB64917.1]; PUW64_05080 [WEB64584.1]; PUW64_00490 [WEB65285.1]; PUW64_00405 [WEB65269.1]; PUW64_05095 [WEB64587.1]; PUW64_00855 [WEB65355.1]
GT4 (4): PUW64_07090 [WEB64943.1]; PUW64_07095 [WEB64944.1]; PUW64_06810 [WEB64918.1]; PUW64_05090 (fragment) [WEB64586.1]
GT8 (3): PUW64_00300 [WEB65250.1]; PUW64_00290 [WEB65248.1]; PUW64_00295 [WEB65249.1]
GT11 (1): PUW64_05100 [WEB64588.1]
GT26 (1): PUW64_06815 [WEB64919.1]
GT28 (1): PUW64_05375 (MurG) [WEB64643.1]
GT32 (2): PUW64_06765 [WEB64909.1]; PUW64_05105 [WEB64589.1]
GT51 (3): PUW64_06580 [WEB64874.1]; PUW64_02205 [WEB65605.1]; PUW64_04500 [WEB64473.1]
GT113 (1): PUW64_05085 [WEB64585.1]
GT119 (2): PUW64_05510 [WEB64670.1]; PUW64_05255 [WEB64619.1]
GT125 (1): PUW64_05075 [WEB64583.1]
CE9 (1): PUW64_00580 (NagA) [WEB65302.1]
CBM34+GH13 (1): PUW64_01080 [WEB65395.1]
CBM50 (1): PUW64_03820 [WEB65910.1]